AGORA2 Paenibacillus rubinfantis DSM 101191: Inositol phosphate metabolism
Organism: Paenibacillus rubinfantis DSM 101191
7 reactions and 22 genes.
Reactions are grouped by the subsystem they have in other AGORA2 strains.

1. 5-deoxy-glucuronate isomerase (EC 5.3.1.-), EC 5.3.1.30
   5-Deoxy glucuronic acid ⇌ 2-deoxy-5-keto-D-gluconic acid  (cytoplasm)
   Genes: BN3277_RS11055

2. 2-Deoxy-5-Keto-D-gluconate kinase, EC 2.7.1.92
   ATP + 2-deoxy-5-keto-D-gluconic acid → ADP + 6-phosphonato-5-dehydro-2-deoxy-D-gluconate(3-) + H+  (cytoplasm)
   Genes: BN3277_RS11040 or BN3277_RS16430

3. Myo-Inositol 1-Phosphatase, EC 3.1.3.25
   H2O + 1D-myo-inositol 1-phosphate(2-) → myo-inositol + phosphate  (cytoplasm)
   Genes: BN3277_RS11265

4. inositol 2 dehydrogenase, EC 1.1.1.18
   myo-inositol + NAD+ → 2-Inosose + H+ + NADH  (cytoplasm)
   Genes: BN3277_RS16000 or BN3277_RS12265 or BN3277_RS04245 or BN3277_RS19475 or BN3277_RS19475 or BN3277_RS04245 or BN3277_RS16000 or BN3277_RS12265 or BN3277_RS14175 or BN3277_RS22905 or BN3277_RS09955 or BN3277_RS11050 or BN3277_RS22895 or BN3277_RS12280 or BN3277_RS09885 or BN3277_RS19835 or BN3277_RS16420

5. 2-Inosose dehydratase, EC 4.2.1.44
   2-Inosose → D-2,3-Diketo 4-deoxy-epi-inositol + H2O  (cytoplasm)
   Genes: BN3277_RS16435 or BN3277_RS12300 or BN3277_RS14180 or BN3277_RS11035 or BN3277_RS23515

6. Myo-Inositol 3-Phosphatase, EC 3.1.3.25
   H2O + 1D-myo-inositol 3-phosphate(2-) → myo-inositol + phosphate  (cytoplasm)
   Genes: BN3277_RS11265

7. Myo-Inositol 4-Phosphatase, EC 3.1.3.25
   H2O + 1D-myo-inositol 4-phosphate(2-) → myo-inositol + phosphate  (cytoplasm)
   Genes: BN3277_RS11265

Genes: BN3277_RS16435, BN3277_RS12300, BN3277_RS14180, BN3277_RS11035, BN3277_RS23515, BN3277_RS11055, BN3277_RS11040, BN3277_RS16430, BN3277_RS16000, BN3277_RS12265, BN3277_RS04245, BN3277_RS19475, BN3277_RS14175, BN3277_RS22905, BN3277_RS09955, BN3277_RS11050, BN3277_RS22895, BN3277_RS12280, BN3277_RS09885, BN3277_RS19835, BN3277_RS16420, BN3277_RS11265